Organism: Denitratisoma oestradiolicum. Proteins placed by automatic annotation (unreviewed entries).

Member: glycerol-3-phosphate dehydrogenase [NAD(P)(+)] (EC 1.1.1.94); glycerol-3-phosphate dehydrogenase (NAD(+)) (EC 1.1.1.8). Genes: gpsA (DENOEST_0427, A0A6S6XXL7)
  sn-glycerol 3-phosphate + NAD(+) = dihydroxyacetone phosphate + NADH + H(+) [RHEA:11092]
  sn-glycerol 3-phosphate + NADP(+) = dihydroxyacetone phosphate + NADPH + H(+) [RHEA:11096]

Pathway: glycerophospholipid metabolism (membrane lipid metabolism) in Denitratisoma oestradiolicum.
